Organism: Mycolicibacterium rhodesiae NBB3. Proteins placed by automatic annotation (unreviewed entries).

Sub-pathway: ppGpp from GTP
Step 1 of 2: GTP diphosphokinase (EC 2.7.6.5). Genes: MycrhN_5462 (G8RIM8)
  GTP + ATP = guanosine 3'-diphosphate 5'-triphosphate + AMP [RHEA:22088]

Pathway: ppGpp biosynthesis (purine metabolism) in Mycolicibacterium rhodesiae NBB3.
